Biotin biosynthesis in Mesorhizobium delmotii

Class: Cofactor biosynthesis. Proteins placed by automatic annotation (unreviewed entries).

Sub-pathway: 7,8-diaminononanoate from 8-amino-7-oxononanoate (SAM route)
Step 1 of 1: adenosylmethionine--8-amino-7-oxononanoate transaminase (EC 2.6.1.62). Genes: bioA (BQ8482_130084, A0A2P9AGB8), bioA (BQ8482_220135, A0A2P9ALD9)
  (8S)-8-amino-7-oxononanoate + S-adenosyl-L-methionine = S-adenosyl-4-methylsulfanyl-2-oxobutanoate + (7R,8S)-7,8-diammoniononanoate [RHEA:16861]

Sub-pathway: biotin from 7,8-diaminononanoate
Step 1 of 2: dethiobiotin synthase (EC 6.3.3.3). Genes: bioD (BQ8482_130083, A0A2P9AGE3), bioD (BQ8482_220136, A0A2P9ALE7)
  (7R,8S)-7,8-diammoniononanoate + CO2 + ATP = (4R,5S)-dethiobiotin + ADP + phosphate + 3 H(+) [RHEA:15805]
  (7R,8S)-8-amino-7-(carboxyamino)nonanoate + ATP = (4R,5S)-dethiobiotin + ADP + phosphate + H(+) [RHEA:63684]
Step 2 of 2: biotin synthase (EC 2.8.1.6). Genes: bioB (BQ8482_130081, A0A2P9AGA7), bioB (BQ8482_220138, A0A2P9ALF2)
  (4R,5S)-dethiobiotin + (sulfur carrier)-SH + 2 reduced [2Fe-2S]-[ferredoxin] + 2 S-adenosyl-L-methionine = (sulfur carrier)-H + biotin + 2 5'-deoxyadenosine + 2 L-methionine + 2 oxidized [2Fe-2S]-[ferredoxin] [RHEA:22060]

Not placed at a step:
Member. Genes: bioZ (BQ8482_130085, A0A2P9AGF5), fabH (BQ8482_220134, A0A2P9ALH8)
  glutaryl-CoA + malonyl-[ACP] + H(+) = 3-oxo-6-carboxyhexanoyl-[ACP] + CO2 + CoA [RHEA:67904]
  malonyl-[ACP] + an acyl-CoA + H(+) = a 3-oxoacyl-[ACP] + CO2 + CoA [RHEA:44448]
